Formaldehyde degradation in Fusarium globosum

Class: One-carbon metabolism. Proteins placed by automatic annotation (unreviewed entries).

Sub-pathway: formate from formaldehyde (glutathione route)
Step 1 of 3: S-(hydroxymethyl)glutathione synthase (EC 4.4.1.22). Genes: FGLOB1_11152 (A0A8H6D0I8)
  S-(hydroxymethyl)glutathione = glutathione + formaldehyde [RHEA:22488]
